Cellular respiration > pyruvate oxidation
Oryza sativa Japonica Group, MapMan bin assignment (MapMan store resource 541)

Identifier: 2.2
Parent bin: Cellular respiration
Child terms with annotated genes: Cellular respiration > pyruvate oxidation > mitochondrial pyruvate dehydrogenase complex (12)

Cellular respiration > pyruvate oxidation > mitochondrial pyruvate dehydrogenase complex (12):
LOC4343003, LOC4328010, LOC4344039, LOC4341113, LOC4347531, LOC4332932, LOC4326980, LOC4340640, LOC4337881, LOC4346159, LOC4330673, LOC4339859
